# Styrene degradation - Myxococcus stipitatus
KEGG pathway msd00643
Organism: Myxococcus stipitatus (Prokaryotes > Bacteria > Myxococcota > Myxococcus)
Derived from the reference map by orthology, which does not show that the pathway is active here.
Only part of this genome's gene assignments is listed here.
Class: Metabolism > Xenobiotics biodegradation and metabolism

Reactions
* Homogentisate => 4-Maleylacetoacetate. Homogentisate + Oxygen <=> 4-Maleylacetoacetate (R02519, EC 1.13.11.5). Catalysed by homogentisate 1,2-dioxygenase: MYSTI_05366.
* 4-Maleylacetoacetate <=> 4-Fumarylacetoacetate (R03181, EC 5.2.1.2). Catalysed by maleylacetoacetate isomerase: MYSTI_06968.
* 4-Fumarylacetoacetate => Fumarate + Acetoacetate. Acetoacetate + Fumarate <=> 4-Fumarylacetoacetate + H2O (R01364, EC 3.7.1.2). Catalysed by fumarylacetoacetate (FAA) hydrolase: MYSTI_06969.
* Acrylic acid => Propenoyl-CoA. Acetyl-CoA + Acrylic acid <=> Acetate + Propenoyl-CoA (R05509, EC 2.8.3.12). Catalysed by glutaconate CoA-transferase, subunit A: MYSTI_01993; glutaconate CoA-transferase, subunit B: MYSTI_01992.
